Organism: Sphaerobolus stellatus SS14. Proteins placed by automatic annotation (unreviewed entries).

Member. Genes: M422DRAFT_168712 (A0A0C9VZV0)
  ATP + H2O = ADP + phosphate + H(+) [RHEA:13065]

Pathway: polypeptide chain elongation (protein biosynthesis) in Sphaerobolus stellatus SS14.
